Cell wall organisation > cutin and suberin > biosynthesis regulation > transcription factor (SHN)
Oryza sativa Kitaake, MapMan bin assignment (PLAZA 5.0)

Identifier: 21.9.3.1
Parent bin: Cell wall organisation > cutin and suberin > biosynthesis regulation

Genes assigned to this bin (2):
- OsKitaake06g207000
- OsKitaake02g079800
